L-alanine degradation via transaminase pathway in Rynchops niger

Class: Amino-acid degradation. Proteins placed by automatic annotation (unreviewed entries).

Sub-pathway: pyruvate from L-alanine
Step 1 of 1: alanine transaminase (EC 2.6.1.2). Genes: Gpt2_0 (RYNNIG_R15226, A0A7L1JKM0), Gpt2_1 (RYNNIG_R09242, A0A7L1JW52)
  L-alanine + 2-oxoglutarate = pyruvate + L-glutamate [RHEA:19453]
